A KEGG organism pathway
Organism: Parabacteroides goldsteinii (Prokaryotes > Bacteria > Bacteroidota > Parabacteroides)
Genes are placed on KEGG's reference pathway by orthology. The organism may not use every step.

[Genes]
- K6V26_06665: TolC family protein [K12340]
- K6V26_17260: TolC family protein [K12340]
- K6V26_23825: TolC family protein [K12340]
- K6V26_25665: TolC family protein [K12340]
- K6V26_06165: hypothetical protein [K03072]
- secDF (K6V26_18355): protein translocase subunit SecDF [K12257]
- secE (K6V26_28225): preprotein translocase subunit SecE [K03073]
- secG (K6V26_14395): preprotein translocase subunit SecG [K03075]
- secY (K6V26_27615): preprotein translocase subunit SecY [K03076]
- yajC (K6V26_14935): preprotein translocase subunit YajC [K03210]
- yidC (K6V26_03155): membrane protein insertase YidC [K03217]
- secA (K6V26_14550): preprotein translocase subunit SecA [K03070; EC 7.4.2.8]
- ftsY (K6V26_08710): signal recognition particle-docking protein FtsY [K03110]
- ffh (K6V26_00995): signal recognition particle protein [K03106; EC 3.6.5.4]
- tatA (K6V26_05115): twin-arginine translocase TatA/TatE family subunit [K03116]
- tatC (K6V26_05120): twin-arginine translocase subunit TatC [K03118]
- K6V26_09280: protein phosphatase 2C domain-containing protein [K11915; EC 3.1.3.16]

This pathway is Bacterial secretion system - Parabacteroides goldsteinii.
KEGG pathway pgol03070
Class: Environmental Information Processing > Membrane transport
